Organism: Armillaria gallica. Proteins placed by automatic annotation (unreviewed entries).

Sub-pathway: alpha-D-mannose 1-phosphate from D-fructose 6-phosphate
Step 1 of 2: mannose-6-phosphate isomerase (EC 5.3.1.8). Genes: ARMGADRAFT_1000186 (A0A2H3DB62)
  D-mannose 6-phosphate = D-fructose 6-phosphate [RHEA:12356]
Step 2 of 2: phosphomannomutase (EC 5.4.2.8). Genes: ARMGADRAFT_1051463 (A0A2H3EJI5)
  alpha-D-mannose 1-phosphate = D-mannose 6-phosphate [RHEA:11140]

Pathway: GDP-alpha-D-mannose biosynthesis (nucleotide-sugar biosynthesis) in Armillaria gallica.
